Organism: Streptomyces jeddahensis. Proteins placed by automatic annotation (unreviewed entries).

Other members. Genes: pmt (STSP_25460, A0A177HU95)

Pathway: protein glycosylation (protein modification) in Streptomyces jeddahensis.
